NAD biosynthesis I (from aspartate)

Organism: Oryza glaberrima
Source: Plant Reactome R-OGL-1119384

Inferred computationally, by protein orthology, from the curated rice pathway; names of forms and residue numbers follow that pathway's proteins.

Part of: Cofactor biosyntheses

Steps, following the curated links (steps without a link are placed after those that make their inputs):

Step 1. O2+L-aspartate->H2O2+iminoaspartate
Equation: L-Asp [cytosol] + O2 [cytosol] => iminoaspartate [cytoplasm] + H2O2 [cytosol]
Catalysed by: ORGLA02G0026400 [cytosol], oxidoreductase activity, acting on the CH-NH2 group of donors, oxygen as acceptor (EC 1.4.3)
Where:
  L-Asp = L-aspartate(1-)
  iminoaspartate = iminoaspartic acid
Leads to: step 2

Step 2. iminoaspartate+dihydroxy-acetone-phosphate->quinolinate+H2O+phosphate
Equation: iminoaspartate [cytoplasm] + DHAP [cytosol] => 2 H2O [cytosol] + Pi [cytosol] + QUIN [cytosol]
Catalysed by: LOC127757758 [cytosol], quinolinate synthetase A activity
Where:
  DHAP = glycerone phosphate(2-)
  QUIN = quinolinate(2-)
Leads to: step 3

Step 3. Nicotinate-nucleotide pyrophosphorylase (carboxylating)
Equation: PRPP + QUIN => CO2 + PPi + NAMN
Takes place in: cytosol
Catalysed by: LOC127784567, nicotinate-nucleotide diphosphorylase (carboxylating) activity (EC 2.4.2.19)
Where:
  PRPP = 5-O-phosphonato-alpha-D-ribofuranosyl diphosphate(5-)
  NAMN = nicotinate D-ribonucleotide(2-)

Step 4. NAD(+) synthetase (glutamine-hydrolysing)
Equation: ATP + H2O + L-Gln + NAAD => AMP + L-Glu + NAD+ + PPi
Takes place in: cytosol
Catalysed by: ORGLA07G0036900, NAD+ synthase (glutamine-hydrolyzing) activity (EC 6.3.5.1)
Where:
  L-Gln = L-glutamine zwitterion
  NAAD = deamido-NAD(2-)
  L-Glu = L-glutamate(1-)

Participating genes (4): LOC127757758, LOC127784567, ORGLA02G0026400, ORGLA07G0036900